Pathway: Cationic antimicrobial peptide (CAMP) resistance - Planococcus maritimus
KEGG pathway pmat01503
Organism: Planococcus maritimus (Prokaryotes > Bacteria > Bacilli > Planococcus)
The steps and any description are KEGG's general ones. This genome's genes are matched to them by orthology.
Only part of this genome's gene assignments is listed here.
Class: Human Diseases > Drug resistance: antimicrobial

Genes
  BBI11_06335: N-acetylmuramoyl-L-alanine amidase [K01448; EC 3.5.1.28]
  BBI11_08010: N-acetylmuramoyl-L-alanine amidase [K01448; EC 3.5.1.28]
  BBI11_13615: hypothetical protein [K01448; EC 3.5.1.28]
  BBI11_12440: protease Do [K04771; EC 3.4.21.107]
  BBI11_13565: serine protease [K04771; EC 3.4.21.107]
